RNA processing > RNA surveillance > exosome complex > associated co-factor activities > Nuclear Exosome Targeting (NEXT) activation complex > component ZCCHC8
Tripterygium wilfordii, MapMan bin assignment (PLAZA 5.0)

Identifier: 16.4.1.2.3.3
Parent bin: RNA processing > RNA surveillance > exosome complex > associated co-factor activities > Nuclear Exosome Targeting (NEXT) activation complex

Genes assigned to this bin (1):
- TWI74G0354
